EMBL GEMs Salegentibacter flavus DSM 17794: Glycine and Serine Metabolism
Organism: Salegentibacter flavus DSM 17794
8 reactions and 10 genes.
The model file names no subsystems; reactions are grouped by the subsystem or pathway that their identifiers have in BiGG, VMH, KEGG or MetaCyc, so a group may be only a fragment of its pathway.

- NADP+ + D-Serine <=> 2-Aminomalonate semialdehyde + H+ + NADPH in the cytosol. D-serine dehydrogenase, encoded by WP_093409231.1.
- NADP+ + L-Serine <=> 2-Aminomalonate semialdehyde + H+ + NADPH in the cytosol. L-serine dehydrogenase (EC 1.1.1.276), encoded by WP_093409231.1.
- L-Serine + 5,6,7,8-Tetrahydrofolate <=> Glycine + H2O + 5,10-Methylenetetrahydrofolate in the cytosol. Glycine hydroxymethyltransferase, reversible (EC 2.1.2.1), encoded by WP_093411558.1.
- Acetyl-CoA + Glycine <=> L-2-Amino-3-oxobutanoate + CoA in the cytosol. Glycine C-acetyltransferase (EC 2.3.1.37), encoded by WP_093409304.1 or WP_093411000.1.
- ATP + (R)-Glycerate => D-Glycerate 2-phosphate + ADP + H+ in the cytosol. Glycerate kinase (EC 2.7.1.31), no gene assigned.
- 3-Phospho-D-glycerate + NAD+ => 3-Phosphohydroxypyruvate + H+ + NADH in the cytosol. Phosphoglycerate dehydrogenase (EC 1.1.1.95), encoded by WP_093404426.1 or WP_093406873.1 or WP_093410386.1 or WP_093411476.1.
- 3-Phosphohydroxypyruvate + L-Glutamate => 2-Oxoglutarate + O-Phospho-L-serine in the cytosol. Phosphoserine transaminase (EC 2.6.1.52), encoded by WP_093406876.1.
- L-Serine => Ammonium + Pyruvate in the cytosol. L-serine deaminase (EC 4.3.1.19), encoded by WP_093408451.1.

Genes: WP_093409231.1, WP_093411558.1, WP_093409304.1, WP_093411000.1, WP_093404426.1, WP_093406873.1, WP_093410386.1, WP_093411476.1, WP_093406876.1, WP_093408451.1